EMBL GEMs Marinobacter subterrani JG233: Oxidative Phosphorylation
Organism: Marinobacter subterrani JG233
35 reactions and 57 genes.
The model file names no subsystems; reactions are grouped by the subsystem or pathway that their identifiers have in BiGG, VMH, KEGG or MetaCyc, so a group may be only a fragment of its pathway.

- 2 H+ [cytosol] + 0.5 O2 [cytosol] + Ubiquinol-8 [cytosol] => H2O [cytosol] + Ubiquinone-8 [cytosol] + 2 H+ [periplasm]. Cytochrome oxidase bd (ubiquinol-8: 2 protons) (periplasm), encoded by WP_048494651.1 and WP_048494652.1.
- 2.5 H+ [cytosol] + 0.5 O2 [cytosol] + Ubiquinol-8 [cytosol] => H2O [cytosol] + Ubiquinone-8 [cytosol] + 2.5 H+ [extracellular space]. Cytochrome oxidase bo3 (ubiquinol-8: 2.5 protons), encoded by WP_048495526.1 and WP_048495527.1 and WP_048495528.1 and WP_048495529.1.
- 4 H+ [cytosol] + 0.5 O2 [cytosol] + Ubiquinol-8 [cytosol] => H2O [cytosol] + Ubiquinone-8 [cytosol] + 4 H+ [periplasm]. Cytochrome oxidase bo3 (ubiquinol-8: 4 protons) (periplasm), encoded by WP_048495526.1 and WP_048495527.1 and WP_048495528.1 and WP_048495529.1.
- Formate [cytosol] + 3 H+ [cytosol] + Ubiquinone-8 [cytosol] => CO2 [cytosol] + Ubiquinol-8 [cytosol] + 2 H+ [extracellular space]. Formate dehydrogenase (quinone-8: 2 protons) (EC 1.2.2.1), encoded by WP_048496810.1.
- Glycerol 3-phosphate + Ubiquinone-8 => Dihydroxyacetone phosphate + Ubiquinol-8 in the cytosol. Glycerol-3-phosphate dehydrogenase (ubiquinone-8), encoded by WP_048494969.1 or WP_082146383.1.
- 2-Demethylmenaquinone 8 + Glycerol 3-phosphate => 2-Demethylmenaquinol 8 + Dihydroxyacetone phosphate in the cytosol. Glycerol-3-phosphate dehydrogenase (demethylmenaquinone-8) (EC 1.1.99.5), encoded by WP_082146383.1.
- D-Lactate + Ubiquinone-8 => Pyruvate + Ubiquinol-8 in the cytosol. D-lactate dehydrogenase, encoded by WP_048496168.1 or WP_082146470.1.
- H2O + Pyruvate + Ubiquinone-8 => Acetate + CO2 + Ubiquinol-8 in the cytosol. Pyruvate oxidase, encoded by WP_048494567.1.
- L-Lactate + Ubiquinone-8 => Pyruvate + Ubiquinol-8 in the cytosol. L-Lactate dehydrogenase (ubiquinone) (EC 1.1.2.3), encoded by WP_048496080.1 and WP_048496081.1 and WP_048496082.1.
- 4 H+ [cytosol] + NADH [cytosol] + Ubiquinone-8 [cytosol] => NAD+ [cytosol] + Ubiquinol-8 [cytosol] + 3 H+ [extracellular space]. NADH dehydrogenase (ubiquinone-8 & 3 protons) (EC 1.6.5.3), encoded by WP_048497268.1 and WP_048497269.1 and WP_048497270.1 and WP_048497271.1 and WP_048497272.1 and WP_048497273.1 and WP_048497274.1 and WP_048497275.1 and WP_048497276.1 and WP_048497277.1 and WP_048497278.1 and WP_048497279.1 and WP_048497989.1.
- 4 H+ [cytosol] + NADH [cytosol] + Ubiquinone-8 [cytosol] => NAD+ [cytosol] + Ubiquinol-8 [cytosol] + 3 H+ [periplasm]. NADH dehydrogenase (ubiquinone-8 & 3 protons) (periplasm) (EC 1.6.5.3), encoded by WP_048497268.1 and WP_048497269.1 and WP_048497270.1 and WP_048497271.1 and WP_048497272.1 and WP_048497273.1 and WP_048497274.1 and WP_048497275.1 and WP_048497276.1 and WP_048497277.1 and WP_048497278.1 and WP_048497279.1 and WP_048497989.1.
- 2-Demethylmenaquinone 8 [cytosol] + 4 H+ [cytosol] + NADH [cytosol] => 2-Demethylmenaquinol 8 [cytosol] + NAD+ [cytosol] + 3 H+ [periplasm]. NADH dehydrogenase (demethylmenaquinone-8 & 3 protons) (periplasm) (EC 1.6.5.3), encoded by WP_048497268.1 and WP_048497269.1 and WP_048497270.1 and WP_048497271.1 and WP_048497272.1 and WP_048497273.1 and WP_048497274.1 and WP_048497275.1 and WP_048497276.1 and WP_048497277.1 and WP_048497278.1 and WP_048497279.1 and WP_048497989.1.
- H+ + NADH + Ubiquinone-8 => NAD+ + Ubiquinol-8 in the cytosol. NADH dehydrogenase (ubiquinone-8 ), encoded by WP_048497280.1.
- 2-Demethylmenaquinone 8 [cytosol] + 3.8 H+ [cytosol] + NADH [cytosol] => 2-Demethylmenaquinol 8 [cytosol] + NAD+ [cytosol] + 2.8 H+ [extracellular space]. NADH dehydrogenase (demethylmenaquinone-8 & 2.8 protons) (EC 1.6.5.3), encoded by WP_048497268.1 and WP_048497269.1 and WP_048497270.1 and WP_048497271.1 and WP_048497272.1 and WP_048497273.1 and WP_048497274.1 and WP_048497275.1 and WP_048497276.1 and WP_048497277.1 and WP_048497278.1 and WP_048497279.1 and WP_048497989.1.
- 2-Demethylmenaquinone 8 + H+ + NADH => 2-Demethylmenaquinol 8 + NAD+ in the cytosol. NADH dehydrogenase (demethylmenaquinone-8 & 0 protons), encoded by WP_048497280.1.
- H+ + NADPH + Ubiquinone-8 => NADP+ + Ubiquinol-8 in the cytosol. NADPH Quinone Reductase (Ubiquinone-8), encoded by WP_048495819.1.
- NAD+ + NADPH => NADH + NADP+ in the cytosol. NAD transhydrogenase (EC 1.6.1.3), encoded by WP_048495049.1 or (WP_048496788.1 and WP_048496789.1).
- 2 H+ [cytosol] + Nitrate [cytosol] + Ubiquinol-8 [cytosol] => H2O [cytosol] + Nitrite [cytosol] + Ubiquinone-8 [cytosol] + 2 H+ [extracellular space]. Nitrate reductase (Ubiquinol-8), encoded by WP_048496145.1 and WP_048496146.1 and WP_048496147.1 and WP_048496148.1.
- 5 H+ + 3 NADH + Nitrite => 2 H2O + 3 NAD+ + Ammonium in the cytosol. Nitrite Reductase (NADH) (EC 1.7.1.4), encoded by WP_048497324.1 and WP_048497325.1.
- 2 H+ [cytosol] + Nitrate [cytosol] + Ubiquinol-8 [cytosol] => H2O [cytosol] + Nitrite [cytosol] + Ubiquinone-8 [cytosol] + 2 H+ [periplasm]. Nitrate reductase (Ubiquinol-8) (periplasm), encoded by WP_048496145.1 and WP_048496146.1 and WP_048496147.1 and WP_048496148.1.
- H+ + NADPH + Ubiquinone => NADP+ + Ubiquinol in the cytosol. QRr, encoded by WP_048495508.1.
- Ubiquinone-8 + Succinate => Fumarate + Ubiquinol-8 in the cytosol. Succinate dehydrogenase (irreversible), encoded by WP_048494472.1 and WP_048494473.1 and WP_048494474.1 and WP_048494475.1.
- NADH [cytosol] + NADP+ [cytosol] + 2 H+ [extracellular space] => 2 H+ [cytosol] + NAD+ [cytosol] + NADPH [cytosol]. NAD(P) transhydrogenase (EC 1.6.1.1), encoded by WP_048496788.1 and WP_048496789.1.
- NADH [cytosol] + NADP+ [cytosol] + 2 H+ [periplasm] => 2 H+ [cytosol] + NAD+ [cytosol] + NADPH [cytosol]. NAD(P) transhydrogenase (periplasm) (EC 1.6.1.1), encoded by WP_048496788.1 and WP_048496789.1.
- H+ + NADPH + Oxidized thioredoxin => NADP+ + Reduced thioredoxin in the cytosol. Thioredoxin reductase (NADPH) (EC 1.8.1.9), encoded by WP_048494895.1 or WP_048495962.1 or WP_048496800.1 or (WP_048494895.1 and WP_048495962.1) or (WP_048494895.1 and WP_048496329.1) or (WP_048494895.1 and WP_048497614.1).
- 0.5 O2 + 2 Ferrocytochrome c C42H53FeN8O6S2 => H2O + 2 Ferricytochrome c in the cytosol. CYO1b, encoded by WP_048494924.1 and WP_048494925.1 and WP_048494926.1 and WP_048494927.1.
- 2 H+ [cytosol] + Ubiquinol-8 [cytosol] + 2 Ferricytochrome c [cytosol] => Ubiquinone-8 [cytosol] + 2 H+ [periplasm] + 2 Ferrocytochrome c C42H53FeN8O6S2 [cytosol]. CYO1 KT, encoded by WP_048497886.1 and WP_048497887.1 and WP_048497888.1.
- Glycerol 3-phosphate + Menaquinone 8 => Dihydroxyacetone phosphate + Menaquinol 8 in the cytosol. Glycerol-3-phosphate dehydrogenase (menaquinone-8), encoded by WP_082146383.1.
- 2 H+ [cytosol] + Menaquinol 8 [cytosol] + Nitrate [cytosol] => H2O [cytosol] + Menaquinone 8 [cytosol] + Nitrite [cytosol] + 2 H+ [extracellular space]. Nitrate reductase (Menaquinol-8), encoded by WP_048496145.1 and WP_048496146.1 and WP_048496147.1 and WP_048496148.1.
- L-Lactate + Menaquinone 8 => Menaquinol 8 + Pyruvate in the cytosol. L-Lactate dehydrogenase (menaquinone) (EC 1.1.2.3), encoded by WP_048496080.1 and WP_048496081.1 and WP_048496082.1.
- 2 H+ [cytosol] + Menaquinol 8 [cytosol] + Nitrate [cytosol] => H2O [cytosol] + Menaquinone 8 [cytosol] + Nitrite [cytosol] + 2 H+ [periplasm]. Nitrate reductase (Menaquinol-8) (periplasm), encoded by WP_048496145.1 and WP_048496146.1 and WP_048496147.1 and WP_048496148.1.
- H+ + Menaquinone 8 + NADH => Menaquinol 8 + NAD+ in the cytosol. NADH dehydrogenase (menaquinone-8 & 0 protons), encoded by WP_048496232.1 or WP_048497280.1.
- 4 H+ [cytosol] + Menaquinone 8 [cytosol] + NADH [cytosol] => Menaquinol 8 [cytosol] + NAD+ [cytosol] + 3 H+ [periplasm]. NADH dehydrogenase (menaquinone-8 & 3 protons) (periplasm) (EC 1.6.5.3), encoded by WP_048497268.1 and WP_048497269.1 and WP_048497270.1 and WP_048497271.1 and WP_048497272.1 and WP_048497273.1 and WP_048497274.1 and WP_048497275.1 and WP_048497276.1 and WP_048497277.1 and WP_048497278.1 and WP_048497279.1 and WP_048497989.1.
- 3 H+ [cytosol] + Menaquinone 8 [cytosol] + NADH [cytosol] => Menaquinol 8 [cytosol] + NAD+ [cytosol] + 2 H+ [extracellular space]. NADH dehydrogenase (menaquinone-8 & 2 protons) (EC 1.6.5.3), encoded by WP_048497268.1 and WP_048497269.1 and WP_048497270.1 and WP_048497271.1 and WP_048497272.1 and WP_048497273.1 and WP_048497274.1 and WP_048497275.1 and WP_048497276.1 and WP_048497277.1 and WP_048497278.1 and WP_048497279.1 and WP_048497989.1.
- H+ + Menaquinone 8 + NADPH => Menaquinol 8 + NADP+ in the cytosol. NADPH Quinone Reductase (Menaquinone-8), encoded by WP_048496232.1.